A KEGG organism pathway
Organism: Mycolicibacterium thermoresistibile (Prokaryotes > Bacteria > Actinomycetota > Mycolicibacterium)
Derived from the reference map by orthology, which does not show that the pathway is active here.

## Reactions
  Perillyl aldehyde => Perillic acid. Perillyl aldehyde + H2O + NAD+ <=> Perillic acid + NADH + H+ (R06366, EC 1.2.1.3). Catalysed by aldehyde dehydrogenase (NAD+): calB_1 (4412656_00126), 4412656_00234, calB_2 (4412656_00421), 4412656_00732, aldA_1 (4412656_00744), 4412656_00804, aldA_2 (4412656_01271), 4412656_01439, 4412656_01646, aldA_2 (4412656_02174), aldA_3 (4412656_02486), 4412656_02917, 4412656_03012, aldA_4 (4412656_03209), betB (4412656_03233), 4412656_03239, 4412656_03345, 4412656_03820, aldA_5 (4412656_03984).
  (R)-Limonene => Limonene-1,2-epoxide. (R)-Limonene + NADH + Oxygen + H+ <=> Limonene-1,2-epoxide + NAD+ + H2O (R06398, EC 1.14.13.107). Catalysed by limonene 1,2-monooxygenase: limB_3 (4412656_02907), limB_7 (4412656_04146).
  Limonene-1,2-epoxide => Limonene-1,2-diol. Limonene-1,2-epoxide + H2O <=> Limonene-1,2-diol (R05784, EC 3.3.2.8). Catalysed by limonene-1,2-epoxide hydrolase: limA (4412656_02771).
  (S)-Limonene => (4S)-Limonene-1,2-epoxide. (S)-Limonene + NADH + H+ + Oxygen <=> (4S)-Limonene-1,2-epoxide + NAD+ + H2O (R09385, EC 1.14.13.107). Catalysed by limonene 1,2-monooxygenase: limB_3, limB_7.
  (4S)-Limonene-1,2-epoxide => (1R,2R,4S)-Limonene-1,2-diol. (4S)-Limonene-1,2-epoxide + H2O <=> (1R,2R,4S)-Limonene-1,2-diol (R09387, EC 3.3.2.8). Catalysed by limonene-1,2-epoxide hydrolase: limA.
  (S)-Limonene => (4S)-Limonene-1,2-epoxide. (S)-Limonene + NADPH + Oxygen + H+ <=> (4S)-Limonene-1,2-epoxide + NADP+ + H2O (R09389, EC 1.14.13.107). Catalysed by limonene 1,2-monooxygenase: limB_3, limB_7.
  (R)-Limonene => Limonene-1,2-epoxide. (R)-Limonene + NADPH + Oxygen + H+ <=> Limonene-1,2-epoxide + NADP+ + H2O (R09393, EC 1.14.13.107). Catalysed by limonene 1,2-monooxygenase: limB_3, limB_7.

This pathway is Limonene and pinene degradation - Mycolicibacterium thermoresistibile.
KEGG pathway mthn00903
Class: Metabolism > Metabolism of terpenoids and polyketides
